A KEGG organism pathway
Organism: Hyalella azteca (Eukaryotes > Animals > other Arthropods > Crustaceans)
Derived from the reference map by orthology, which does not show that the pathway is active here.

## Genes
  Egfr (108676933): epidermal growth factor receptor isoform X2 [K04361; EC 2.7.10.1]
  108665275: CD9 antigen [K06508]
  108666235: lysosome-associated membrane glycoprotein 1 [K06528]
  108673462: venom dipeptidyl peptidase 4-like [K01278; EC 3.4.14.5]
  108672045: programmed cell death 6-interacting protein-like [K12200]
  ALiX (108673824): programmed cell death 6-interacting protein-like [K12200]
  108672602: IST1 homolog [K19476]
  108672607: IST1 homolog isoform X1 [K19476]
  108667363: charged multivesicular body protein 1a-like [K12197]
  Chmp1 (108669274): charged multivesicular body protein 1b-2 [K12197]
  shrb (108677291): charged multivesicular body protein 4b [K12194]
  Vps4 (108665366): vacuolar protein sorting-associated protein 4 [K12196]
  108683308: uncharacterized protein LOC108683308 isoform X1 [K12196]
  108680098: tetraspanin-3 [K06497]
  108682919: CD63 antigen [K06497]
  108678354: tumor susceptibility gene 101 protein isoform X1 [K12183]

Name of this pathway: Virion - Hepatitis viruses - Hyalella azteca
KEGG pathway hazt03272
Class: Genetic Information Processing > Information processing in viruses
